UDP-alpha-D-glucuronate biosynthesis in Sphingopyxis witflariensis

Class: Nucleotide-sugar biosynthesis. Proteins placed by automatic annotation (unreviewed entries).

Sub-pathway: UDP-alpha-D-glucuronate from UDP-alpha-D-glucose
Step 1 of 1: UDP-glucose 6-dehydrogenase (EC 1.1.1.22). Genes: CDQ91_01905 (A0A246K6H8)
  UDP-alpha-D-glucose + 2 NAD(+) + H2O = UDP-alpha-D-glucuronate + 2 NADH + 3 H(+) [RHEA:23596]
